Alanine and aspartate metabolism in Lactobacillus vaginalis ERR2221166
Subsystem of AGORA2 Lactobacillus vaginalis ERR2221166, a genome-scale metabolic model of Lactobacillus vaginalis ERR2221166, version 2.01. It holds 6 reactions and 10 genes.
Reactions are grouped by the subsystem they have in other AGORA2 strains.

1. Alanine Racemase (ALAR), EC 5.1.1.1
   L-alanine <-> D-alanine  (cytoplasm)
   Genes: ERR2221166.contigs.RAST.CDS.1821

2. D-alanine--D-alanine ligase (EC 6.3.2.4) (ALAALA)
   2 D-alanine + ATP -> ADP + D-Alanyl-D-alanine + H+ + phosphate  (cytoplasm)

3. Argininosuccinate Synthase (ARGSS), EC 6.3.4.5
   L-aspartate + ATP + L-citrulline -> AMP + N(omega)-(L-Arginino)succinate + H+ + Diphosphate  (cytoplasm)
   Genes: ERR2221166.contigs.RAST.CDS.1692

4. Argininosuccinate Lyase (ARGSL), EC 4.3.2.1
   N(omega)-(L-Arginino)succinate <-> L-arginine + Fumarate  (cytoplasm)
   Genes: ERR2221166.contigs.RAST.CDS.1693

5. asparagine synthetase (ASNS2), EC 6.3.1.1
   L-aspartate + ATP + Ammonium -> AMP + L-asparagine + H+ + Diphosphate  (cytoplasm)
   Genes: ERR2221166.contigs.RAST.CDS.1240

6. Aspartate Transaminase (ASPTA), EC 2.6.1.1
   2-Oxoglutarate + L-aspartate <-> L-glutamate + Oxaloacetate  (cytoplasm)
   Genes: ERR2221166.contigs.RAST.CDS.754 or ERR2221166.contigs.RAST.CDS.158 or ERR2221166.contigs.RAST.CDS.220 or ERR2221166.contigs.RAST.CDS.750 or ERR2221166.contigs.RAST.CDS.1005 or ERR2221166.contigs.RAST.CDS.1327